Organism: Trypanosoma brucei brucei TREU927. Proteins placed by automatic annotation (unreviewed entries).

Other members. Genes: Tb07.26A24.1130 (Q57X55)

Pathway: L-threonine biosynthesis (amino-acid biosynthesis) in Trypanosoma brucei brucei TREU927.
